# Glutathione metabolism - Corynebacterium wankanglinii
KEGG pathway cwk00480
Organism: Corynebacterium wankanglinii (Prokaryotes > Bacteria > Actinomycetota > Corynebacterium)
Derived from the reference map by orthology, which does not show that the pathway is active here.
Class: Metabolism > Metabolism of other amino acids

Reactions
5-Oxoproline => L-Glutamate. ATP + 5-Oxoproline + 2 H2O <=> ADP + Orthophosphate + L-Glutamate (R00251, EC 3.5.2.9). Catalysed by 5-oxoprolinase (ATP-hydrolysing) subunit A: IA203_04160.
Cys-Gly => Glycine + L-Cysteine. Cys-Gly + H2O <=> L-Cysteine + Glycine (R00899, EC 3.4.11.1, 3.4.11.2). Catalysed by leucyl aminopeptidase: IA203_08390; aminopeptidase N: pepN (IA203_09495).
R-S-Cysteinylglycine => S-Substituted L-cysteine + Glycine. R-S-Cysteinylglycine + H2O <=> S-Substituted L-cysteine + Glycine (R04951, EC 3.4.11.1, 3.4.11.2). Catalysed by leucyl aminopeptidase: IA203_08390; aminopeptidase N: pepN.
NADP+ => NADPH. 6-Phospho-D-gluconate + NADP+ <=> D-Ribulose 5-phosphate + CO2 + NADPH + H+ (R01528, EC 1.1.1.44). Catalysed by 6-phosphogluconate dehydrogenase: gndA (IA203_06385).
NADP+ => NADPH. beta-D-Glucose 6-phosphate + NADP+ <=> D-Glucono-1,5-lactone 6-phosphate + NADPH + H+ (R02736, EC 1.1.1.363, 1.1.1.49). Catalysed by glucose-6-phosphate 1-dehydrogenase: IA203_06810.
